Ubiquinone biosynthesis in Alcanivorax profundi

Class: Cofactor biosynthesis. Proteins placed by automatic annotation (unreviewed entries).

Member: chorismate lyase (EC 4.1.3.40). Genes: ubiC (D4A39_09100, A0A418Y015)
  chorismate = 4-hydroxybenzoate + pyruvate [RHEA:16505]
Member: 4-hydroxybenzoate polyprenyltransferase (EC 2.5.1.39). Genes: ubiA (D4A39_09095, A0A418XZZ6)
  all-trans-octaprenyl diphosphate + 4-hydroxybenzoate = 4-hydroxy-3-(all-trans-octaprenyl)benzoate + diphosphate [RHEA:27782]
Member: 2-methoxy-6-polyprenyl-1,4-benzoquinol methylase (EC 2.1.1.201); demethylmenaquinone methyltransferase (EC 2.1.1.163). Genes: ubiE (D4A39_05690, A0A418XY98)
  a 2-methoxy-6-(all-trans-polyprenyl)benzene-1,4-diol + S-adenosyl-L-methionine = a 5-methoxy-2-methyl-3-(all-trans-polyprenyl)benzene-1,4-diol + S-adenosyl-L-homocysteine + H(+) [RHEA:28286]
  a 2-demethylmenaquinol + S-adenosyl-L-methionine = a menaquinol + S-adenosyl-L-homocysteine + H(+) [RHEA:42640]
Member: 4-hydroxy-3-polyprenylbenzoate decarboxylase (EC 4.1.1.98). Genes: ubiD (D4A39_06095, A0A418XYF8)
  a 4-hydroxy-3-(all-trans-polyprenyl)benzoate + H(+) = a 2-(all-trans-polyprenyl)phenol + CO2 [RHEA:41680]
Member: 3-demethylubiquinol 3-O-methyltransferase (EC 2.1.1.64); 2-polyprenyl-6-hydroxyphenol methylase (EC 2.1.1.222). Genes: ubiG (D4A39_00830, A0A418Y1M6)
  a 3-demethylubiquinol + S-adenosyl-L-methionine = a ubiquinol + S-adenosyl-L-homocysteine + H(+) [RHEA:44380]
  a 3-(all-trans-polyprenyl)benzene-1,2-diol + S-adenosyl-L-methionine = a 2-methoxy-6-(all-trans-polyprenyl)phenol + S-adenosyl-L-homocysteine + H(+) [RHEA:31411]
Member: 3-demethoxyubiquinol 3-hydroxylase (EC 1.14.99.60). Genes: coq7 (D4A39_10305, A0A418XWC0)
  a 5-methoxy-2-methyl-3-(all-trans-polyprenyl)benzene-1,4-diol + AH2 + O2 = a 3-demethylubiquinol + A + H2O [RHEA:50908]
Other members. Genes: ubiJ (D4A39_05695, A0A418XY83), ubiK (D4A39_07070, A0A418XYX9), D4A39_09840 (A0A418Y0F0), D4A39_09845 (A0A418Y0G8)
